One subsystem of Gut microbiome atlas model msp_1206, a genome-scale metabolic model of unclassified Clostridiales 2 (metagenomic species pangenome msp_1206): 4 reactions.
The model file names no subsystems; reactions are grouped by the subsystem or pathway that their identifiers have in BiGG, VMH, KEGG or MetaCyc, so a group may be only a fragment of its pathway.

1. ATP:D-fructose-6-phosphate 1-phosphotransferase, EC 2.7.1.11
   ATP + D-fructose-6-phosphate => ADP + D-fructose-1,6-bisphosphate  (cytosol)

2. D-Fructose-1,6-bisphosphate D-glyceraldehyde-3-phosphate-lyase, EC 4.1.2.13
   D-fructose-1,6-bisphosphate <=> Glycerone-phosphate + Glyceraldehyde3-phosphate  (cytosol)

3. rxn07849, EC 1.2.99.5
   H2O + Formylmethanofuran <=> Formate + Methanofuran  (cytosol)

4. Formate:NADP+ oxidoreductase, EC 1.2.1.43
   NADP + Formate => NADPH + CO2  (cytosol)

Subsystem: Methane metabolism